Galactose metabolism in Rothia mucilaginosa DY-18

Class: Carbohydrate metabolism. Proteins placed by automatic annotation (unreviewed entries).

Member: UDP-glucose 4-epimerase (EC 5.1.3.2). Genes: RMDY18_06040 (D2NS10)
  UDP-alpha-D-glucose = UDP-alpha-D-galactose [RHEA:22168]
